Organism: Brassica napus
Source: MapMan bin assignment (PLAZA 5.0)

Genes assigned to this bin (7):
A06p06080, A06p06060, C08p49510, C05p07330, A09p65530, A04p00260, C04p30080

MapMan bin: RNA processing > organelle machinery > ribonuclease activities > endoribonuclease (CSP41)
Identifier: 16.11.1.5
Parent bin: RNA processing > organelle machinery > ribonuclease activities
